Target: Reep5
Organism: Rattus norvegicus (translated from human by orthology)
Evidence: text mining, prediction, high-throughput screens or automatic expansion of pathway diagrams; not curated as such by hand
Identifier: A0A8I6AL10

Text-mined or predicted regulation:
- Transcription factors without a cited paper, each regulates transcription of Reep5: A0A8I5ZMQ8 [ENCODE-proximal, PAZAR, DoRothEA confidence D]; A6K0R2, Snapc4 [ReMap, DoRothEA confidence D]; E2f4, Egr1, Esr1, Fos, Foxp1, Gata3, Spi1, Tfap2c [PAZAR, DoRothEA confidence D]; Hinfp [JASPAR, ReMap, DoRothEA confidence C]